Organism: Qipengyuania pelagi. Proteins placed by automatic annotation (unreviewed entries).

Sub-pathway: AMP from ADP
Step 1 of 1: adenylate kinase (EC 2.7.4.3). Genes: adk (GRI47_03050, A0A844Y6F9)
  AMP + ATP = 2 ADP [RHEA:12973]

Sub-pathway: AMP from adenine
Step 1 of 1: adenine phosphoribosyltransferase (EC 2.4.2.7). Genes: apt (GRI47_11615, A0A844YB64)
  AMP + diphosphate = 5-phospho-alpha-D-ribose 1-diphosphate + adenine [RHEA:16609]

Pathway: AMP biosynthesis via salvage pathway (purine metabolism) in Qipengyuania pelagi.
